Cell wall organisation > pectin > rhamnogalacturonan I > modification and degradation > alpha-L-arabinofuranosidase activities
Ceratophyllum demersum, MapMan bin assignment (PLAZA 5.0)

Identifier: 21.3.2.2.4
Parent bin: Cell wall organisation > pectin > rhamnogalacturonan I > modification and degradation
Child terms with annotated genes: Cell wall organisation > pectin > rhamnogalacturonan I > modification and degradation > alpha-L-arabinofuranosidase activities > bifunctional alpha-L-arabinofuranosidase and beta-D-xylosidase (ASD) (1); Cell wall organisation > pectin > rhamnogalacturonan I > modification and degradation > alpha-L-arabinofuranosidase activities > bifunctional alpha-L-arabinofuranosidase and beta-D-xylosidase (BXL) (4)

Cell wall organisation > pectin > rhamnogalacturonan I > modification and degradation > alpha-L-arabinofuranosidase activities > bifunctional alpha-L-arabinofuranosidase and beta-D-xylosidase (ASD) (1):
- CDE08G0962

Cell wall organisation > pectin > rhamnogalacturonan I > modification and degradation > alpha-L-arabinofuranosidase activities > bifunctional alpha-L-arabinofuranosidase and beta-D-xylosidase (BXL) (4):
CDE07G1451, CDE08G0088, CDE05G1923, CDE05G3478
